Thiamine metabolism in Leminorella grimontii ATCC 33999
Subsystem of AGORA2 Leminorella grimontii ATCC 33999, a genome-scale metabolic model of Leminorella grimontii ATCC 33999, version 2.01. It holds 8 reactions and 9 genes.
Reactions are grouped by the subsystem they have in other AGORA2 strains.

1. 4-amino-5-hydroxymethyl-2-methylpyrimidine synthetase
   5-amino-1-(5-phospho-D-ribosyl)imidazole + H2O => 4-Amino-5-hydroxymethyl-2-methylpyrimidine + glycolaldehyde + 0.5 O2 + phosphate  (cytoplasm)
   Genes: g.206563.CDS.3297

2. hydroxymethylpyrimidine kinase (ATP), EC 2.7.1.49
   4-Amino-5-hydroxymethyl-2-methylpyrimidine + ATP => 4-Amino-2-methyl-5-phosphomethylpyrimidine + ADP + H+  (cytoplasm)
   Genes: g.206563.CDS.1669

3. phosphomethylpyrimidine kinase, EC 2.7.4.7
   4-Amino-2-methyl-5-phosphomethylpyrimidine + ATP => 2-Methyl-4-amino-5-hydroxymethylpyrimidine diphosphate + ADP  (cytoplasm)
   Genes: g.206563.CDS.1669

4. thiamine-phosphate diphosphorylase, EC 2.5.1.3
   2-Methyl-4-amino-5-hydroxymethylpyrimidine diphosphate + 4-Methyl-5-(2-phosphoethyl)-thiazole + H+ => Diphosphate + Thiamin monophosphate  (cytoplasm)
   Genes: g.206563.CDS.3579

5. thiamine-phosphate kinase, EC 2.7.4.16
   ATP + Thiamin monophosphate => ADP + Thiamine diphosphate  (cytoplasm)
   Genes: g.206563.CDS.2003

6. thiazole phosphate synthesis
   ATP + L-cysteine + 1-deoxy-D-xylulose 5-phosphate + L-tyrosine => 4-Hydroxy-benzyl alcohol + 4-Methyl-5-(2-phosphoethyl)-thiazole + L-alanine + AMP + CO2 + H2O + H+ + Diphosphate  (cytoplasm)
   Genes: unknown gene and g.206563.CDS.3460 and unknown gene and g.206563.CDS.3487 and unknown gene and g.206563.CDS.3465

7. thiaminase, EC 3.5.99.2
   H2O + Thiamin => 4-Amino-5-hydroxymethyl-2-methylpyrimidine + 4-Methyl-5-(2-hydroxyethyl)-thiazole + H+  (cytoplasm)
   Genes: g.206563.CDS.104

8. hydroxyethylthiazole kinase, EC 2.7.1.50
   4-Methyl-5-(2-hydroxyethyl)-thiazole + ATP => 4-Methyl-5-(2-phosphoethyl)-thiazole + ADP + H+  (cytoplasm)
   Genes: g.206563.CDS.1261